Glycerolipid metabolism in Takifugu bimaculatus

Class: Lipid metabolism. Proteins placed by automatic annotation (unreviewed entries).

Member: diacylglycerol kinase (ATP) (EC 2.7.1.107); ceramide kinase (EC 2.7.1.138); acylglycerol kinase (EC 2.7.1.94). Genes: fugu_012022 (A0A4Z2C9B4)
  a 1,2-diacyl-sn-glycerol + ATP = a 1,2-diacyl-sn-glycero-3-phosphate + ADP + H(+) [RHEA:10272]
  1,2-di-(9Z-octadecenoyl)-sn-glycerol + ATP = 1,2-di-(9Z-octadecenoyl)-sn-glycero-3-phosphate + ADP + H(+) [RHEA:40327]
  an N-acylsphing-4-enine + ATP = an N-acylsphing-4-enine 1-phosphate + ADP + H(+) [RHEA:17929]
  a 2-acylglycerol + ATP = a 2-acyl-sn-glycerol 3-phosphate + ADP + H(+) [RHEA:39847]
  1-hexadecanoyl-sn-glycerol + ATP = 1-hexadecanoyl-sn-glycero-3-phosphate + ADP + H(+) [RHEA:43308]
  N-(hexanoyl)sphing-4-enine + ATP = N-hexanoylsphing-4-enine 1-phosphate + ADP + H(+) [RHEA:43312]
  2-(5Z,8Z,11Z,14Z-eicosatetraenoyl)-glycerol + ATP = 2-(5Z,8Z,11Z,14Z-eicosatetraenoyl)-sn-glycero-3-phosphate + ADP + H(+) [RHEA:43316]
  a monoacylglycerol + ATP = a monoacyl-sn-glycero-3-phosphate + ADP + H(+) [RHEA:19293]
  1-(9Z-octadecenoyl)-sn-glycerol + ATP = 1-(9Z-octadecenoyl)-sn-glycero-3-phosphate + ADP + H(+) [RHEA:41079]
  a 1-acyl-sn-glycerol + ATP = a 1-acyl-sn-glycero-3-phosphate + ADP + H(+) [RHEA:33747]
  1-(5Z,8Z,11Z,14Z-eicosatetraenoyl)-sn-glycerol + ATP = 1-(5Z,8Z,11Z,14Z-eicosatetraenoyl)-sn-glycero-3-phosphate + ADP + H(+) [RHEA:43328]
Member: diacylglycerol kinase (ATP) (EC 2.7.1.107). Genes: fugu_001853 (A0A4Z2BPE9)
  1,2-di-(9Z-octadecenoyl)-sn-glycerol + ATP = 1,2-di-(9Z-octadecenoyl)-sn-glycero-3-phosphate + ADP + H(+) [RHEA:40327]
  a 1,2-diacyl-sn-glycerol + ATP = a 1,2-diacyl-sn-glycero-3-phosphate + ADP + H(+) [RHEA:10272]
Member: diacylglycerol kinase (ATP) (EC 2.7.1.107). Genes: fugu_019934 (A0A4Z2BGS1)
  1,2-di-(9Z-octadecenoyl)-sn-glycerol + ATP = 1,2-di-(9Z-octadecenoyl)-sn-glycero-3-phosphate + ADP + H(+) [RHEA:40327]
  a 1,2-diacyl-sn-glycerol + ATP = a 1,2-diacyl-sn-glycero-3-phosphate + ADP + H(+) [RHEA:10272]
  1-octadecanoyl-2-(5Z,8Z,11Z,14Z-eicosatetraenoyl)-sn-glycerol + ATP = 1-octadecanoyl-2-(5Z,8Z,11Z,14Z-eicosatetraenoyl)-sn-glycero-3-phosphate + ADP + H(+) [RHEA:40323]
Member: diacylglycerol kinase (ATP) (EC 2.7.1.107). Genes: fugu_004879 (A0A4Z2B963)
  1,2-di-(9Z-octadecenoyl)-sn-glycerol + ATP = 1,2-di-(9Z-octadecenoyl)-sn-glycero-3-phosphate + ADP + H(+) [RHEA:40327]
  a 1,2-diacyl-sn-glycerol + ATP = a 1,2-diacyl-sn-glycero-3-phosphate + ADP + H(+) [RHEA:10272]
  1-octadecanoyl-2-(5Z,8Z,11Z,14Z-eicosatetraenoyl)-sn-glycerol + ATP = 1-octadecanoyl-2-(5Z,8Z,11Z,14Z-eicosatetraenoyl)-sn-glycero-3-phosphate + ADP + H(+) [RHEA:40323]
  1,2-didecanoyl-sn-glycerol + ATP = 1,2-didecanoyl-sn-glycero-3-phosphate + ADP + H(+) [RHEA:43428]
Member: diacylglycerol kinase (ATP) (EC 2.7.1.107); alkylglycerol kinase (EC 2.7.1.93). Genes: fugu_011896 (A0A4Z2C8X7)
  1,2-di-(9Z-octadecenoyl)-sn-glycerol + ATP = 1,2-di-(9Z-octadecenoyl)-sn-glycero-3-phosphate + ADP + H(+) [RHEA:40327]
  a 1,2-diacyl-sn-glycerol + ATP = a 1,2-diacyl-sn-glycero-3-phosphate + ADP + H(+) [RHEA:10272]
  1-octadecanoyl-2-(5Z,8Z,11Z,14Z-eicosatetraenoyl)-sn-glycerol + ATP = 1-octadecanoyl-2-(5Z,8Z,11Z,14Z-eicosatetraenoyl)-sn-glycero-3-phosphate + ADP + H(+) [RHEA:40323]
  1,2-didecanoyl-sn-glycerol + ATP = 1,2-didecanoyl-sn-glycero-3-phosphate + ADP + H(+) [RHEA:43428]
  1-O-alkyl-2-acyl-sn-glycerol + ATP = 1-O-alkyl-2-acyl-sn-glycero-3-phosphate + ADP + H(+) [RHEA:44072]
  a 1-O-alkyl-sn-glycerol + ATP = a 1-O-alkyl-sn-glycero-3-phosphate + ADP + H(+) [RHEA:16937]
  1-O-hexadecyl-sn-glycerol + ATP = 1-O-hexadecyl-sn-glycero-3-phosphate + ADP + H(+) [RHEA:41672]
  1-O-hexadecyl-2-acetyl-sn-glycerol + ATP = 1-O-hexadecyl-2-acetyl-sn-glycero-3-phosphate + ADP + H(+) [RHEA:41676]
  1-O-hexadecyl-2-(5Z,8Z,11Z,14Z-eicosatetraenoyl)-sn-glycerol + ATP = 1-O-hexadecyl-2-(5Z,8Z,11Z,14Z-eicosatetraenoyl)-sn-glycero-3-phosphate + ADP + H(+) [RHEA:40403]
  1-hexadecanoyl-2-(9Z-octadecenoyl)-sn-glycerol + ATP = 1-hexadecanoyl-2-(9Z-octadecenoyl)-sn-glycero-3-phosphate + ADP + H(+) [RHEA:43416]
  1-O-hexadecyl-2-(9Z-octadecenoyl)-sn-glycerol + ATP = 1-O-hexadecyl-2-(9Z-octadecenoyl)-sn-glycero-3-phosphate + ADP + H(+) [RHEA:40407]
  1-hexadecanoyl-2-(5Z,8Z,11Z,14Z-eicosatetraenoyl)-sn-glycerol + ATP = 1-hexadecanoyl-2-(5Z,8Z,11Z,14Z-eicosatetraenoyl)-sn-glycero-3-phosphate + ADP + H(+) [RHEA:40335]
  1-eicosanoyl-2-(5Z,8Z,11Z,14Z)-eicosatetraenoyl-sn-glycerol + ATP = 1-eicosanoyl-2-(5Z,8Z,11Z,14Z)-eicosatetraenoyl-sn-glycero-3-phosphate + ADP + H(+) [RHEA:40331]
  1,2-di-(5Z,8Z,11Z,14Z)-eicosatetraenoyl-sn-glycerol + ATP = 1,2-di-(5Z,8Z,11Z,14Z)-eicosatetraenoyl-sn-glycero-3-phosphate + ADP + H(+) [RHEA:40351]
  1-octadecanoyl-2-(4Z,7Z,10Z,13Z,16Z,19Z-docosahexaenoyl)-sn-glycerol + ATP = 1-octadecanoyl-2-(4Z,7Z,10Z,13Z,16Z,19Z-docosahexaenoyl)-sn-glycero-3-phosphate + ADP + H(+) [RHEA:40359]
  1,2-ditetradecanoyl-sn-glycerol + ATP = 1,2-ditetradecanoyl-sn-glycero-3-phosphate + ADP + H(+) [RHEA:43444]
  1-octadecanoyl-2-(9Z-octadecenoyl)-sn-glycerol + ATP = 1-octadecanoyl-2-(9Z-octadecenoyl)-sn-glycero-3-phosphate + ADP + H(+) [RHEA:43424]
  1-(9Z-octadecenoyl)-2-hexadecanoyl-sn-glycerol + ATP = 1-(9Z)-octadecenoyl-2-hexadecanoyl-sn-glycero-3-phosphate + ADP + H(+) [RHEA:43420]
Member: diacylglycerol kinase (ATP) (EC 2.7.1.107); alkylglycerol kinase (EC 2.7.1.93). Genes: fugu_006995 (A0A4Z2B453)
  1,2-di-(9Z-octadecenoyl)-sn-glycerol + ATP = 1,2-di-(9Z-octadecenoyl)-sn-glycero-3-phosphate + ADP + H(+) [RHEA:40327]
  a 1,2-diacyl-sn-glycerol + ATP = a 1,2-diacyl-sn-glycero-3-phosphate + ADP + H(+) [RHEA:10272]
  1-octadecanoyl-2-(5Z,8Z,11Z,14Z-eicosatetraenoyl)-sn-glycerol + ATP = 1-octadecanoyl-2-(5Z,8Z,11Z,14Z-eicosatetraenoyl)-sn-glycero-3-phosphate + ADP + H(+) [RHEA:40323]
  1,2-didecanoyl-sn-glycerol + ATP = 1,2-didecanoyl-sn-glycero-3-phosphate + ADP + H(+) [RHEA:43428]
  1-O-alkyl-2-acyl-sn-glycerol + ATP = 1-O-alkyl-2-acyl-sn-glycero-3-phosphate + ADP + H(+) [RHEA:44072]
  a 1-O-alkyl-sn-glycerol + ATP = a 1-O-alkyl-sn-glycero-3-phosphate + ADP + H(+) [RHEA:16937]
  1-O-hexadecyl-sn-glycerol + ATP = 1-O-hexadecyl-sn-glycero-3-phosphate + ADP + H(+) [RHEA:41672]
  1-O-hexadecyl-2-acetyl-sn-glycerol + ATP = 1-O-hexadecyl-2-acetyl-sn-glycero-3-phosphate + ADP + H(+) [RHEA:41676]
  1-O-hexadecyl-2-(5Z,8Z,11Z,14Z-eicosatetraenoyl)-sn-glycerol + ATP = 1-O-hexadecyl-2-(5Z,8Z,11Z,14Z-eicosatetraenoyl)-sn-glycero-3-phosphate + ADP + H(+) [RHEA:40403]
  1-hexadecanoyl-2-(9Z-octadecenoyl)-sn-glycerol + ATP = 1-hexadecanoyl-2-(9Z-octadecenoyl)-sn-glycero-3-phosphate + ADP + H(+) [RHEA:43416]
  1-O-hexadecyl-2-(9Z-octadecenoyl)-sn-glycerol + ATP = 1-O-hexadecyl-2-(9Z-octadecenoyl)-sn-glycero-3-phosphate + ADP + H(+) [RHEA:40407]
  2-(9Z-octadecenoyl)-glycerol + ATP = 2-(9Z-octadecenoyl)-sn-glycero-3-phosphate + ADP + H(+) [RHEA:63328]
  1,2-dihexadecanoyl-sn-glycerol + ATP = 1,2-dihexadecanoyl-sn-glycero-3-phosphate + ADP + H(+) [RHEA:63324]
Member: diacylglycerol kinase (ATP) (EC 2.7.1.107); alkylglycerol kinase (EC 2.7.1.93). Genes: fugu_002490 (A0A4Z2BPV9)
  1,2-di-(9Z-octadecenoyl)-sn-glycerol + ATP = 1,2-di-(9Z-octadecenoyl)-sn-glycero-3-phosphate + ADP + H(+) [RHEA:40327]
  a 1,2-diacyl-sn-glycerol + ATP = a 1,2-diacyl-sn-glycero-3-phosphate + ADP + H(+) [RHEA:10272]
  1-octadecanoyl-2-(5Z,8Z,11Z,14Z-eicosatetraenoyl)-sn-glycerol + ATP = 1-octadecanoyl-2-(5Z,8Z,11Z,14Z-eicosatetraenoyl)-sn-glycero-3-phosphate + ADP + H(+) [RHEA:40323]
  1,2-didecanoyl-sn-glycerol + ATP = 1,2-didecanoyl-sn-glycero-3-phosphate + ADP + H(+) [RHEA:43428]
  1-O-alkyl-2-acyl-sn-glycerol + ATP = 1-O-alkyl-2-acyl-sn-glycero-3-phosphate + ADP + H(+) [RHEA:44072]
  1-O-hexadecyl-2-acetyl-sn-glycerol + ATP = 1-O-hexadecyl-2-acetyl-sn-glycero-3-phosphate + ADP + H(+) [RHEA:41676]
  1-O-hexadecyl-sn-glycerol + ATP = 1-O-hexadecyl-sn-glycero-3-phosphate + ADP + H(+) [RHEA:41672]
  a 1-O-alkyl-sn-glycerol + ATP = a 1-O-alkyl-sn-glycero-3-phosphate + ADP + H(+) [RHEA:16937]
  1-O-hexadecyl-2-(5Z,8Z,11Z,14Z-eicosatetraenoyl)-sn-glycerol + ATP = 1-O-hexadecyl-2-(5Z,8Z,11Z,14Z-eicosatetraenoyl)-sn-glycero-3-phosphate + ADP + H(+) [RHEA:40403]
  1-hexadecanoyl-2-(9Z-octadecenoyl)-sn-glycerol + ATP = 1-hexadecanoyl-2-(9Z-octadecenoyl)-sn-glycero-3-phosphate + ADP + H(+) [RHEA:43416]
  1-O-hexadecyl-2-(9Z-octadecenoyl)-sn-glycerol + ATP = 1-O-hexadecyl-2-(9Z-octadecenoyl)-sn-glycero-3-phosphate + ADP + H(+) [RHEA:40407]
  1,2-di-(5Z,8Z,11Z,14Z)-eicosatetraenoyl-sn-glycerol + ATP = 1,2-di-(5Z,8Z,11Z,14Z)-eicosatetraenoyl-sn-glycero-3-phosphate + ADP + H(+) [RHEA:40351]
  1-eicosanoyl-2-(5Z,8Z,11Z,14Z)-eicosatetraenoyl-sn-glycerol + ATP = 1-eicosanoyl-2-(5Z,8Z,11Z,14Z)-eicosatetraenoyl-sn-glycero-3-phosphate + ADP + H(+) [RHEA:40331]
  1-hexadecanoyl-2-(5Z,8Z,11Z,14Z-eicosatetraenoyl)-sn-glycerol + ATP = 1-hexadecanoyl-2-(5Z,8Z,11Z,14Z-eicosatetraenoyl)-sn-glycero-3-phosphate + ADP + H(+) [RHEA:40335]
  1-octadecanoyl-2-(4Z,7Z,10Z,13Z,16Z,19Z-docosahexaenoyl)-sn-glycerol + ATP = 1-octadecanoyl-2-(4Z,7Z,10Z,13Z,16Z,19Z-docosahexaenoyl)-sn-glycero-3-phosphate + ADP + H(+) [RHEA:40359]
  1-octadecanoyl-2-(9Z-octadecenoyl)-sn-glycerol + ATP = 1-octadecanoyl-2-(9Z-octadecenoyl)-sn-glycero-3-phosphate + ADP + H(+) [RHEA:43424]
  1-(9Z-octadecenoyl)-2-hexadecanoyl-sn-glycerol + ATP = 1-(9Z)-octadecenoyl-2-hexadecanoyl-sn-glycero-3-phosphate + ADP + H(+) [RHEA:43420]
  1,2-ditetradecanoyl-sn-glycerol + ATP = 1,2-ditetradecanoyl-sn-glycero-3-phosphate + ADP + H(+) [RHEA:43444]
Member: retinol O-fatty-acyltransferase (EC 2.3.1.76); diacylglycerol O-acyltransferase (EC 2.3.1.20). Genes: fugu_010031 (A0A4Z2CEK7)
  1-O-(9Z-octadecenyl)-glycerol + (9Z)-octadecenoyl-CoA = 1-O-(9Z-octadecyl)-3-(9Z-octadecenoyl)-glycerol + CoA [RHEA:55340]
  1-octadecanoyl-2-(5Z,8Z,11Z,14Z-eicosatetraenoyl)-sn-glycerol + (9Z)-octadecenoyl-CoA = 1-octadecanoyl-2-(5Z,8Z,11Z,14Z)-eicosatetraenoyl-3-(9Z)-octadecenoyl-sn-glycerol + CoA [RHEA:38307]
  1,2-di-(9Z-octadecenoyl)-glycerol + (9Z)-octadecenoate + H(+) = 1,2,3-tri-(9Z-octadecenoyl)-glycerol + H2O [RHEA:38379]
  hexadecane-1,2-diol + hexadecanoyl-CoA = 2-hydroxyhexadecyl hexadecanoate + CoA [RHEA:38171]
  hexadecane-1,2-diol + 2 hexadecanoyl-CoA = 1,2-O,O-dihexadecanoyl-1,2-hexadecanediol + 2 CoA [RHEA:38211]
  1,2-di-(9Z-octadecenoyl)-sn-glycerol + hexadecanoyl-CoA = 1,2-di-(9Z)-octadecenoyl-3-hexadecanoyl-sn-glycerol + CoA [RHEA:38163]
  2,3-di-(9Z)-octadecenoyl-sn-glycerol + (9Z)-octadecenoyl-CoA = 1,2,3-tri-(9Z-octadecenoyl)-glycerol + CoA [RHEA:38439]
  2-(9Z-octadecenoyl)-glycerol + hexadecanoyl-CoA = 1-hexadecanoyl-2-(9Z-octadecenoyl)-sn-glycerol + CoA [RHEA:38071]
  all-trans-retinol + an acyl-CoA = an all-trans-retinyl ester + CoA [RHEA:11488]
  1,2-di-(9Z-octadecenoyl)-sn-glycerol + (9Z)-octadecenoyl-CoA = 1,2,3-tri-(9Z-octadecenoyl)-glycerol + CoA [RHEA:38219]
  1-O-(9Z-octadecyl)-3-(9Z-octadecenoyl)-glycerol + (9Z)-octadecenoyl-CoA = 1-O-(9Z-octadecenyl)-2,3-di-(9Z-octadecenoyl)glycerol + CoA [RHEA:55344]
  13-cis-retinol + hexadecanoyl-CoA = 13-cis-retinyl hexadecanoate + CoA [RHEA:55296]
  1,3-di-(9Z-octadecenoyl)-glycerol + (9Z)-octadecenoyl-CoA = 1,2,3-tri-(9Z-octadecenoyl)-glycerol + CoA [RHEA:38435]
  hexadecan-1-ol + hexadecanoyl-CoA = hexadecyl hexadecanoate + CoA [RHEA:38167]
  2-(9Z-octadecenoyl)-glycerol + (9Z)-octadecenoyl-CoA = 1,2-di-(9Z-octadecenoyl)-sn-glycerol + CoA [RHEA:37911]
  1-(9Z-octadecenoyl)-glycerol + (9Z)-octadecenoyl-CoA = 1,2-di-(9Z-octadecenoyl)-glycerol + CoA [RHEA:37915]
  an acyl-CoA + a 1,2-diacyl-sn-glycerol = a triacyl-sn-glycerol + CoA [RHEA:10868]
  all-trans-retinol + hexadecanoyl-CoA = all-trans-retinyl hexadecanoate + CoA [RHEA:38175]
